One subsystem of 9925 (GEMsforTrophicLevels), a genome-scale metabolic model of Capra hircus: 30 reactions and 6 genes.

1. HMR_2152, EC 2.3.1.85, 2.3.1.179
   acetyl-[ACP] + H+ + malonyl-[ACP] → [ACP] + acetoacetyl-[ACP] + CO2  (cytosol)
   Genes: FASN or OXSM
   Evidence: PMID 11750882, 4452359, 6137188, 7567999, 7834997, 8962082

2. HMR_2153, EC 2.3.1.85, 2.3.1.86, 1.1.1.100
   acetoacetyl-[ACP] + H+ + NADPH → (R)-3-hydroxybutanoyl-[ACP] + NADP+  (cytosol)
   Genes: FASN
   Evidence: PMID 11750882, 4452359, 6137188, 7567999, 7834997, 8962082

3. HMR_2154, EC 2.3.1.85, 4.2.1.59
   (R)-3-hydroxybutanoyl-[ACP] → but-2-enoyl-[ACP] + H2O  (cytosol)
   Genes: FASN
   Evidence: PMID 6137188, 8962082

4. HMR_2155, EC 2.1.3.85, 1.3.1.39
   but-2-enoyl-[ACP] + H+ + NADPH → butyryl-[ACP] + NADP+  (cytosol)
   Genes: MECR or FASN or PECR

5. HMR_2156, EC 2.3.1.85, 2.3.1.41, 2.3.1.179
   butyryl-[ACP] + H+ + malonyl-[ACP] → [ACP] + 3-oxohexanoyl-[ACP] + CO2  (cytosol)
   Genes: FASN or OXSM
   Evidence: PMID 11750882, 4452359, 6137188, 7567999, 7834997, 8962082

6. HMR_2157, EC 2.3.1.85, 2.3.1.86, 1.1.1.100
   3-oxohexanoyl-[ACP] + H+ + NADPH → D-3-hydroxyhexanoyl-[ACP] + NADP+  (cytosol)
   Genes: FASN
   Evidence: PMID 11750882, 4452359, 6137188, 7567999, 7834997, 8962082

7. HMR_2158, EC 2.3.1.85, 4.2.1.59
   D-3-hydroxyhexanoyl-[ACP] → (2E)-hexenoyl-[ACP] + H2O  (cytosol)
   Genes: FASN
   Evidence: PMID 7567999

8. HMR_2159, EC 2.3.1.85, 1.3.1.39
   (2E)-hexenoyl-[ACP] + H+ + NADPH → hexanoyl-[ACP] + NADP+  (cytosol)
   Genes: FASN
   Evidence: PMID 7567999

9. HMR_2160, EC 2.3.1.85, 2.3.1.41, 2.3.1.179
   H+ + hexanoyl-[ACP] + malonyl-[ACP] → [ACP] + 3-oxooctanoyl-[ACP] + CO2  (cytosol)
   Genes: FASN or OXSM
   Evidence: PMID 11750882, 4452359, 6137188, 7567999, 7834997, 8962082

10. HMR_2161, EC 2.3.1.85, 2.3.1.86, 1.1.1.100
   3-oxooctanoyl-[ACP] + H+ + NADPH → (R)-3-hydroxyoctanoyl-[ACP] + NADP+  (cytosol)
   Genes: FASN
   Evidence: PMID 11750882, 4452359, 6137188, 7567999, 7834997, 8962082

11. HMR_2162, EC 2.3.1.85, 4.2.1.59
   (R)-3-hydroxyoctanoyl-[ACP] → (2E)-octenoyl-[ACP] + H2O  (cytosol)
   Genes: FASN
   Evidence: PMID 7567999

12. HMR_2163, EC 2.3.1.85, 1.3.1.39
   (2E)-octenoyl-[ACP] + H+ + NADPH → NADP+ + octanoyl-[ACP]  (cytosol)
   Genes: FASN
   Evidence: PMID 7567999

13. HMR_2164, EC 2.3.1.85, 2.3.1.41, 2.3.1.179
   H+ + malonyl-[ACP] + octanoyl-[ACP] → [ACP] + 3-oxodecanoyl-[ACP] + CO2  (cytosol)
   Genes: FASN or OXSM
   Evidence: PMID 11750882, 4452359, 6137188, 7567999, 7834997, 8962082

14. HMR_2165, EC 2.3.1.85, 2.3.1.86, 1.1.1.100
   3-oxodecanoyl-[ACP] + H+ + NADPH → (R)-3-hydroxydecanoyl-[ACP] + NADP+  (cytosol)
   Genes: FASN
   Evidence: PMID 11750882, 4452359, 6137188, 7567999, 7834997, 8962082

15. HMR_2166, EC 2.3.1.85, 4.2.1.59
   (R)-3-hydroxydecanoyl-[ACP] → (2E)-decenoyl-[ACP] + H2O  (cytosol)
   Genes: FASN
   Evidence: PMID 7567999

16. HMR_2167, EC 2.3.1.85, 1.3.1.39
   (2E)-decenoyl-[ACP] + H+ + NADPH → decanoyl-[ACP] + NADP+  (cytosol)
   Genes: FASN
   Evidence: PMID 7567999

17. HMR_2168, EC 2.3.1.85, 2.3.1.41, 2.3.1.179
   decanoyl-[ACP] + H+ + malonyl-[ACP] → [ACP] + 3-oxododecanoyl-[ACP] + CO2  (cytosol)
   Genes: FASN or OXSM
   Evidence: PMID 11750882, 4452359, 6137188, 7567999, 7834997, 8962082

18. HMR_2169, EC 2.3.1.85, 2.3.1.86, 1.1.1.100
   3-oxododecanoyl-[ACP] + H+ + NADPH → D-3-hydroxydodecanoyl-[ACP] + NADP+  (cytosol)
   Genes: FASN
   Evidence: PMID 11750882, 4452359, 6137188, 7567999, 7834997, 8962082

19. HMR_2170, EC 2.3.1.85, 4.2.1.59
   D-3-hydroxydodecanoyl-[ACP] → (2E)-dodecenoyl-[ACP] + H2O  (cytosol)
   Genes: FASN
   Evidence: PMID 7567999

20. HMR_2171, EC 2.3.1.85, 1.3.1.39
   (2E)-dodecenoyl-[ACP] + H+ + NADPH → dodecanoyl-[ACP] + NADP+  (cytosol)
   Genes: FASN
   Evidence: PMID 7567999

21. HMR_2173, EC 2.3.1.85, 2.3.1.41, 2.3.1.179
   dodecanoyl-[ACP] + H+ + malonyl-[ACP] → [ACP] + 3-oxotetradecanoyl-[ACP] + CO2  (cytosol)
   Genes: FASN or OXSM
   Evidence: PMID 11750882, 4452359, 6137188, 7567999, 7834997, 8962082

22. HMR_2174, EC 2.3.1.85, 2.3.1.86, 1.1.1.100
   3-oxotetradecanoyl-[ACP] + H+ + NADPH → HMA + NADP+  (cytosol)
   Genes: FASN
   Evidence: PMID 11750882, 4452359, 6137188, 7567999, 7834997, 8962082

23. HMR_2175, EC 2.3.1.85, 4.2.1.59
   HMA → (2E)-tetradecenoyl-[ACP] + H2O  (cytosol)
   Genes: FASN
   Evidence: PMID 7567999

24. HMR_2176, EC 2.3.1.85, 1.3.1.39
   (2E)-tetradecenoyl-[ACP] + H+ + NADPH → NADP+ + tetradecanoyl-[ACP]  (cytosol)
   Genes: FASN
   Evidence: PMID 7567999

25. HMR_2178, EC 2.3.1.85, 2.3.1.41, 2.3.1.179
   H+ + malonyl-[ACP] + tetradecanoyl-[ACP] → [ACP] + 3-oxohexadecanoyl-[ACP] + CO2  (cytosol)
   Genes: FASN or OXSM
   Evidence: PMID 11750882, 4452359, 6137188, 7567999, 7834997, 8962082

26. HMR_2179, EC 2.3.1.85, 2.3.1.86, 1.1.1.100
   3-oxohexadecanoyl-[ACP] + H+ + NADPH → (R)-3-hydroxypalmitoyl-[ACP] + NADP+  (cytosol)
   Genes: FASN
   Evidence: PMID 11750882, 4452359, 6137188, 7567999, 7834997, 8962082

27. HMR_2180, EC 2.3.1.85, 4.2.1.59
   (R)-3-hydroxypalmitoyl-[ACP] → (2E)-hexadecenoyl-[ACP] + H2O  (cytosol)
   Genes: FASN
   Evidence: PMID 7567999

28. HMR_2181, EC 2.3.1.85, 1.3.1.39
   (2E)-hexadecenoyl-[ACP] + H+ + NADPH → hexadecanoyl-[ACP] + NADP+  (cytosol)
   Genes: FASN
   Evidence: PMID 7567999

29. HMR_4156, EC 6.4.1.2
   acetyl-CoA + ATP + HCO3- → ADP + H+ + malonyl-CoA + Pi  (cytosol)
   Genes: ACACA or ACACB
   Evidence: PMID 7732023, 16854592, 18455495, 10677481, 16721829, 17126822, 235695, 24055, 6116153, 6116159, 6116163, 6138355, 9099716

30. HMR_4295, EC 6.4.1.2
   acetyl-CoA + ATP + HCO3- → ADP + H+ + malonyl-CoA + Pi  (mitochondria)
   Genes: ACACB
   Evidence: PMID 10677481, 16721829, 17126822, 235695, 24055, 6116153, 6116159, 6116163, 6138355, 7732023, 9099716

Subsystem: Fatty acid biosynthesis (even-chain)